Organism: Streptomyces scabiei 87.22. Proteins placed by automatic annotation (unreviewed entries).

Sub-pathway: L-alanine and anthranilate from L-kynurenine
Step 1 of 1: kynureninase (EC 3.7.1.3). Genes: kynU (SCAB_42121, C9Z429)
  L-kynurenine + H2O = anthranilate + L-alanine + H(+) [RHEA:16813]
  3-hydroxy-L-kynurenine + H2O = 3-hydroxyanthranilate + L-alanine + H(+) [RHEA:25143]
Step 1 of 1: kynureninase (EC 3.7.1.3). Genes: kynU (SCAB_15241, C9ZBH3)
  3-hydroxy-L-kynurenine + H2O = 3-hydroxyanthranilate + L-alanine + H(+) [RHEA:25143]
  L-kynurenine + H2O = anthranilate + L-alanine + H(+) [RHEA:16813]

Pathway: L-kynurenine degradation (amino-acid degradation) in Streptomyces scabiei 87.22.
